galactose epimerase deficiency
Mus musculus, Rat Genome Database disease ontology annotations

A galactosemia that has material basis in homozygous or compound heterozygous mutation in the GALE gene on chromosome 1p36.11.

Identifier: DOID:0111458
Synonyms: epimerase deficiency galactosemia; epimerase deficiency galactosemias; GALAC3; galactose epimerase deficiencies; Galactosemia 3; Galactosemia III
Parent terms: is a autosomal recessive disease; is a galactosemia
Evidence codes: ISO sequence orthology

Genes annotated directly (1):
- Gale (galactose-4-epimerase, UDP): ISO from OMIM; ISO from ClinVar PMID:11117433
